Organism: Ostreococcus lucimarinus
Source: MapMan bin assignment (Mercator4 X4, Ensembl Plants 39)

Genes assigned to this bin (1):
- OSTLU_27323 (hypothetical protein)

MapMan bin: Protein modification > dephosphorylation > serine/threonine protein phosphatase superfamily > PPP Fe-Zn-dependent phosphatase families > PP1 phosphatase
Identifier: 18.10.1.1.1
Parent bin: Protein modification > dephosphorylation > serine/threonine protein phosphatase superfamily > PPP Fe-Zn-dependent phosphatase families
